A KEGG organism pathway
Organism: Mycolicibacterium goodii (Prokaryotes > Bacteria > Actinomycetota > Mycolicibacterium)
Genes are placed on KEGG's reference pathway by orthology. The organism may not use every step.

## Genes
* AFA91_09890: acyl-CoA transferase [K01796; EC 5.1.99.4]
* AFA91_11980: carnitine dehydratase [K01796; EC 5.1.99.4]
* AFA91_14690: carnitine dehydratase [K01796; EC 5.1.99.4]
* AFA91_18075: acyl-CoA oxidase [K00232; EC 1.3.3.6]
* AFA91_18835: long-chain fatty acid--CoA ligase [K01897; EC 6.2.1.3]
* AFA91_29230: NADH pyrophosphatase [K03426; EC 3.6.1.22]
* AFA91_18430: flavoprotein [K00803; EC 2.5.1.26]
* AFA91_30680: isocitrate dehydrogenase [K00031; EC 1.1.1.42]
* AFA91_00790: pyruvate carboxyltransferase [K01640; EC 4.1.3.4]
* AFA91_28715: hydroxymethylglutaryl-CoA lyase [K01640; EC 4.1.3.4]
* AFA91_28930: hydroxymethylglutaryl-CoA lyase [K01640; EC 4.1.3.4]
* AFA91_21400: catalase [K03781; EC 1.11.1.6]
* AFA91_22360: catalase [K03781; EC 1.11.1.6]
* AFA91_01180: superoxide dismutase [K04565; EC 1.15.1.1]
* AFA91_04480: superoxide dismutase [K04564; EC 1.15.1.1]
* AFA91_09160: superoxide dismutase [K04564; EC 1.15.1.1]

Name of this pathway: Peroxisome - Mycolicibacterium goodii
KEGG pathway mgo04146
Class: Cellular Processes > Transport and catabolism
